Other glycan degradation - Roseiflexus castenholzii
KEGG pathway rca00511
Organism: Roseiflexus castenholzii (Prokaryotes > Bacteria > Chloroflexota > Roseiflexus)
Projected from a reference pathway through KEGG orthologs, so not all of it need apply to this organism.
Class: Metabolism > Glycan biosynthesis and metabolism

Genes
* Rcas_2493: Beta-galactosidase [K01190; EC 3.2.1.23]
* Rcas_2851: Alpha-mannosidase [K01191; EC 3.2.1.24]
* Rcas_2021: glycoside hydrolase family 2 sugar binding [K01192; EC 3.2.1.25]
* Rcas_2644: Beta-mannosidase [K01192; EC 3.2.1.25]
* Rcas_2554: Alpha-L-fucosidase [K01206; EC 3.2.1.51]
* Rcas_3615: Alpha-L-fucosidase [K01206; EC 3.2.1.51]
